Pathway: Fluorobenzoate degradation - Glaciecola sp. 4H-3-7+YE-5
KEGG pathway gag00364
Organism: Glaciecola sp. 4H-3-7+YE-5 (Prokaryotes > Bacteria > other Gammaproteobacteria > Glaciecola)
Genes are placed on KEGG's reference pathway by orthology. The organism may not use every step.
Class: Metabolism > Xenobiotics biodegradation and metabolism

Reactions
- 5-Fluoromuconolactone => 2-Maleylacetate. 5-Fluoromuconolactone + H2O <=> 2-Maleylacetate + Hydrofluoric acid (R08120, EC 3.1.1.45). Catalysed by carboxymethylenebutenolidase: Glaag_2784.
- 4-Fluoromuconolactone => 2-Maleylacetate. 4-Fluoromuconolactone + H2O <=> 2-Maleylacetate + Hydrofluoric acid (R08121, EC 3.1.1.45). Catalysed by carboxymethylenebutenolidase: Glaag_2784.

Compounds on the reference map, across all species
Catechol; 2-Maleylacetate; 2-Chlorobenzoate; 2-Fluorobenzoate; 3-Fluorobenzoate; 4-Chlorobenzoate; 4-Fluorobenzoate; 4-Fluorobenzoyl-CoA; 4-Hydroxybenzoyl-CoA; 3,5-Dibromo-4-hydroxybenzoate; Bromoxynil; 4-Chlorobenzoyl-CoA; 2,4-Dichlorobenzoate; 2,4-Dichlorobenzoyl-CoA; Fluorobenzene; 3,5-Dibromo-4-hydroxybenzamide; 2,6-Dibromophenol; 2,6-Dibromohydroquinone; 2-Bromomaleylacetate; 3-Fluorocatechol; 4-Fluorocatechol; 3-Fluoro-cis,cis-muconate; 2-Fluoro-cis,cis-muconate; 4-Fluoromuconolactone; 5-Fluoromuconolactone; 3-Fluorocyclohexadiene-cis,cis-1,2-diol-1-carboxylate; 5-Fluorocyclohexadiene-cis,cis-1,2-diol-1-carboxylate; 4-Fluorocyclohexadiene-cis,cis-1,2-diol-1-carboxylate; 6-Fluorocyclohexadiene-cis,cis-1,2-diol-1-carboxylate; 2-Fluorocyclohexadiene-cis,cis-1,2-diol-1-carboxylate; 4-Fluorocyclohexadiene-cis,cis-1,2-diol; 1-Fluorocyclohexadiene-cis,cis-1,2-diol

Related pathways
- Benzoate degradation
